EMBL GEMs Cytophaga aurantiaca DSM 3654: Reactions with no subsystem
Organism: Cytophaga aurantiaca DSM 3654
15 reactions and 11 genes.

- H+ + NADH + Ammonium + Pyruvate -> L-Alanine + H2O + NAD+ in the cytosol. L-alanine dehydrogenase (EC 1.4.1.1), encoded by WP_018344095.1.
- 0.000215957 10-Formyltetrahydrofolate + 0.497466 L-Alanine + 0.000215957 S-Adenosyl-L-methionine + 0.286451 L-Arginine + 0.233442 L-Asparagine + 0.233442 L-Aspartate + 52.4155 ATP + 0.00504062 Calcium + 0.00504062 Chloride + 0.000557809 CoA + 9.68419e-05 Co2+ + 0.129292 CTP + 0.000686609 Cu2+ + 0.0886878 L-Cysteine + 0.0253397 DATP + 0.0261638 DCTP + 0.0261638 DGTP + 0.0253397 DTTP + 0.000215957 FAD + 0.00650293 Fe2+ + 0.00756142 Fe3+ + 0.254849 L-Glutamine + 0.254849 L-Glutamate + 0.59329 Glycine + 0.208303 GTP + 47.0666 H2O + 0.0917461 L-Histidine + 0.281354 L-Isoleucine + 0.189029 Potassium + 0.436303 L-Leucine + 0.332324 L-Lysine + 0.148832 L-Methionine + 0.00840103 Magnesium + 0.000215957 5,10-Methylenetetrahydrofolate + 0.000669178 Mn2+ + 9.68419e-05 Menaquinol 8 + 0.00177318 NAD+ + 0.000432883 NADP+ + 0.179414 L-Phenylalanine + 0.214074 L-Proline + 0.000215957 Pyridoxal 5'-phosphate + 0.000215957 Riboflavin + 0.208977 L-Serine + 0.004201 Sulfate + 0.000215957 5,6,7,8-Tetrahydrofolate + 0.000215957 Thiamine diphosphate + 0.245675 L-Threonine + 0.0550478 L-Tryptophan + 0.133541 L-Tyrosine + 0.0968419 Undecaprenyl-diphospho-N-acetylmuramoyl-(N-acetylglucosamine)-L-ala-D-glu-meso-2,6-diaminopimeloyl-D-ala-D-ala + 0.139553 UTP + 0.409798 L-Valine + 0.000330231 Zinc -> 52.2462 ADP + 52.2462 H+ + 52.242 Phosphate + 0.749462 Diphosphate in the cytosol. Biomass reaction, no gene assigned.
- O-Acetyl-L-serine + Thiosulfate -> Acetate + S-Sulfo-L-cysteine in the cytosol. CYSS2 (EC 2.5.1.47), encoded by WP_018344258.1.
- L-Glutamate + Mercaptopyruvate -> 2-Oxoglutarate + L-Cysteine in the cytosol. Cysteine transaminase irreversible (EC 2.6.1.3), encoded by WP_018344288.1.
- (S)-3-Hydroxydodecanoyl-CoA <-> H2O + Trans Dodec 2 enoyl CoA in the cytosol. 3 hydroxyacyl CoA dehydratase  3 hydroxydodecanoyl CoA, encoded by WP_018341427.1.
- Reduced FMN + NADP+ -> FMN + H+ + NADPH in the cytosol. NAD(P)H-flavin oxidoreductase (EC 1.5.1.39), no gene assigned.
- Oxidized glutathione + 2 H2O <-> 2 Reduced glutathione + Hydrogen peroxide in the extracellular space. Glutathione peroxidase, encoded by WP_018343382.1.
- H+ + Bicarbonate <-> Carbonic acid in the cytosol. Carboxylic acid dissociation, no gene assigned.
- Acetoacetyl-CoA + H+ + NADH <-> NAD+ + S 3 Hydroxybutyryl CoA in the cytosol. 3 hydroxyacyl CoA dehydrogenase  acetoacetyl CoA, encoded by WP_018341681.1 or WP_018344120.1.
- S 3 Hydroxybutyryl CoA <-> Crotonoyl-CoA + H2O in the cytosol. 3 hydroxyacyl CoA dehydratase  3 hydroxybutanoyl CoA, encoded by WP_018341427.1.
- 2-Hydroxyhepta-2-4-dienedioate <-> 2-Oxohept-3-ene-1,7-dioate in the cytosol. 2-hydroxyhepta-2,4-diene-1,7-dioate isomerase, no gene assigned.
- 5-Formamido-1-(5-phospho-D-ribosyl)imidazole-4-carboxamide -> H2O + IMP in the cytosol. IMP cyclohydrolase (EC 3.5.4.10), encoded by WP_018343283.1.
- (S)-2-Acetolactate + H+ + NADPH -> (R)-2,3-Dihydroxy-3-methylbutanoate + NADP+ in the cytosol. Acetohydroxy acid isomeroreductase (EC 1.1.1.86), encoded by WP_018343231.1.
- 3-Phospho-D-glyceroyl phosphate + ADP <-> 3-Phospho-D-glycerate + ATP in the cytosol. Phosphoglycerate kinase, encoded by WP_018343819.1.
- 3-Phospho-D-glycerate <-> D-Glycerate 2-phosphate in the cytosol. Phosphoglycerate mutase (EC 5.4.2.12), encoded by WP_018341562.1.